Molybdopterin biosynthesis in Alkalihalophilus pseudofirmus OF4

Genome GCF_000005825.2 (Bacilli); 11 of 12 orthologous groups present.

- ModA, ABC-type molybdate transport system, periplasmic component (COG0725): BPOF4_RS18565 (WP_012960795.1, 255 aa)
- ModB, ABC-type molybdate transport system, permease component (COG4149): BPOF4_RS18560 (WP_012960793.1, 218 aa)
- MoaA, GTP 3',8-cyclase MoaA (COG2896; EC 4.1.99.22): BPOF4_RS12010 (WP_041822476.1, 337 aa)
- MoaC, Molybdenum cofactor biosynthesis enzyme MoaC (COG0315; EC 4.6.1.17): BPOF4_RS14300 (WP_012959902.1, 160 aa)
- MoaE, Molybdopterin synthase catalytic subunit MoaE (COG0314; EC 2.8.1.12): BPOF4_RS14280 (WP_012959898.1, 154 aa)
- MoaD, Molybdopterin synthase sulfur carrier subunit MoaD (COG1977; EC 2.8.1.12): BPOF4_RS14275 (WP_238446468.1, 80 aa)
- MobA, Molybdopterin-guanine dinucleotide biosynthesis protein A (COG0746; EC 2.7.7.77): BPOF4_RS14265 (WP_012959895.1, 196 aa)
- MobB, Molybdopterin-guanine dinucleotide biosynthesis adapter protein (COG1763): BPOF4_RS14285 (WP_012959899.1, 170 aa)
- ThiF, Molybdopterin biosynthesis adenylyltransferase (COG0476; EC 2.7.7.80): BPOF4_RS06080 (WP_012958204.1, 338 aa), BPOF4_RS19880 (WP_012961048.1, 291 aa), BPOF4_RS20450 (WP_012961176.1, 263 aa)
- MoeA, Molybdopterin Mo-transferase (COG0303; EC 2.10.1.1): BPOF4_RS14290 (WP_012959900.1, 421 aa)
- MoaB, Molybdopterin adenylyltransferase MoaB/MogA (COG0521; EC 2.7.7.75): BPOF4_RS14295 (WP_012959901.1, 170 aa)
Not found in this genome: ModC (COG4148)
